Base excision repair - Fenollaria massiliensis
KEGG pathway fms03410
Organism: Fenollaria massiliensis (Prokaryotes > Bacteria > Clostridia > Fenollaria)
The steps and any description are KEGG's general ones. This genome's genes are matched to them by orthology.
Only part of this genome's gene assignments is listed here.
Class: Genetic Information Processing > Replication and repair

Base excision repair (BER) is the predominant DNA damage repair pathway for the processing of small base lesions, derived from oxidation and alkylation damages. BER is normally defined as DNA repair initiated by lesion-specific DNA glycosylases and completed by either of the two sub-pathways: short-patch BER where only one nucleotide is replaced and long-patch BER where 2-13 nucleotides are replaced. Each sub-pathway of BER relies on the formation of protein complexes that assemble at the site of the DNA lesion and facilitate repair in a coordinated fashion. This process of complex formation appears to provide an increase in specificity and efficiency to the BER pathway, thereby facilitating the maintenance of genome integrity by preventing the accumulation of highly toxic repair intermediates.

Genes:
* M1R53_06240: exodeoxyribonuclease III [K01142; EC 3.1.11.2]
* ligA (M1R53_05210): NAD-dependent DNA ligase LigA [K01972; EC 6.5.1.2]
* M1R53_02040: uracil-DNA glycosylase [K03648; EC 3.2.2.27]
* M1R53_03925: 8-oxoguanine DNA glycosylase [K03660; EC 3.2.2.-, 4.2.99.18]
* recJ (M1R53_02910): single-stranded-DNA-specific exonuclease [K07462; EC 3.1.-.-]
* nth (M1R53_04530): endonuclease III [K10773; EC 3.2.2.-, 4.2.99.18]
